GMP biosynthesis in Ktedonosporobacter rubrisoli

Class: Purine metabolism. Proteins placed by automatic annotation (unreviewed entries).

Sub-pathway: GMP from XMP (L-Gln route)
Step 1 of 1: GMP synthase (glutamine-hydrolyzing) (EC 6.3.5.2). Genes: guaA (EPA93_32985, A0A4V0YZQ4)
  XMP + L-glutamine + ATP + H2O = GMP + L-glutamate + AMP + diphosphate + 2 H(+) [RHEA:11680]
